# Oxidative phosphorylation - Rickettsia africae
KEGG pathway raf00190
Organism: Rickettsia africae (Prokaryotes > Bacteria > Alphaproteobacteria > Rickettsia)
The steps and any description are KEGG's general ones. This genome's genes are matched to them by orthology.
Class: Metabolism > Energy metabolism

Reactions
* Succinate + Quinone => Fumarate + Hydroquinone. Quinone + Succinate <=> Hydroquinone + Fumarate (R02164, EC 1.3.5.1). Catalysed by succinate dehydrogenase flavoprotein subunit: sdhA (RAF_ORF0159); succinate dehydrogenase iron-sulfur subunit: sdhB (RAF_ORF0063); succinate dehydrogenase cytochrome b subunit: sdhC (RAF_ORF0157); succinate dehydrogenase membrane anchor subunit: sdhD (RAF_ORF0158).
* Ubiquinone + NADH + H+ => Ubiquinol + NAD+. Ubiquinone + NADH + H+ + 4 H+ <=> Ubiquinol + NAD+ + 4 H+ (R11945, EC 7.1.1.2). Catalysed by NADH-quinone oxidoreductase subunit A: nuoA (RAF_ORF0452); NADH-quinone oxidoreductase subunit B: nuoB (RAF_ORF0451); NADH-quinone oxidoreductase subunit C: nuoC (RAF_ORF0450); NADH-quinone oxidoreductase subunit D: nuoD (RAF_ORF0449); NADH-quinone oxidoreductase subunit E: nuoE (RAF_ORF0448); NADH-quinone oxidoreductase subunit F: nuoF (RAF_ORF0144); NADH-quinone oxidoreductase subunit G: nuoG (RAF_ORF1122); NADH-quinone oxidoreductase subunit H: nuoH (RAF_ORF1121); NADH-quinone oxidoreductase subunit I: nuoI (RAF_ORF1120); NADH-quinone oxidoreductase subunit J: nuoJ (RAF_ORF1115); NADH-quinone oxidoreductase subunit K: nuoK (RAF_ORF1116); NADH-quinone oxidoreductase subunit L: nuoL1 (RAF_ORF1117); NADH-quinone oxidoreductase subunit M: nuoM (RAF_ORF1118); NADH-quinone oxidoreductase subunit N: nuoN1 (RAF_ORF0726).

Other genes on the map
* petA (RAF_ORF0332): Ubiquinol-cytochrome c reductase, iron-sulfur subunit [K00411; EC 7.1.1.8]
* petB (RAF_ORF0333): Cytochrome b [K00412]
* fbcH (RAF_ORF0334): Cytochrome c1, heme protein precursor [K00413]
* cyoB (RAF_ORF0436): Protoheme IX farnesyltransferase [K02257; EC 2.5.1.141]
* coxC (RAF_ORF0231): Cytochrome c oxidase subunit III [K02276; EC 7.1.1.9]
* coxA (RAF_ORF0515): Cytochrome c oxidase polypeptide I [K02274; EC 7.1.1.9]
* coxB (RAF_ORF0517): Cytochrome c oxidase polypeptide II [K02275; EC 7.1.1.9]
* cox11 (RAF_ORF0382): Cytochrome c oxidase assembly protein cox11 [K02258]
* coxW (RAF_ORF0319): Cytochrome c oxidase assembly protein [K02259; EC 1.17.99.9]
* cydA (RAF_ORF0268): Cytochrome d ubiquinol oxidase subunit I [K00425; EC 7.1.1.7]
* cydB (RAF_ORF0269): Cytochrome d ubiquinol oxidase subunit II [K00426; EC 7.1.1.7]
* cycM (RAF_ORF0314): Cytochrome c [K08738]
* atpA (RAF_ORF1128): ATP synthase alpha chain [K02111; EC 7.1.2.2, 7.2.2.1]
* atpD (RAF_ORF1126): ATP synthase beta chain [K02112; EC 7.1.2.2, 7.2.2.1]
* atpG (RAF_ORF1127): ATP synthase gamma chain [K02115]
* atpH (RAF_ORF1129): ATP synthase delta chain [K02113]
* atpC (RAF_ORF1125): ATP synthase epsilon chain [K02114]
* atpB (RAF_ORF0025): ATP synthase A chain [K02108]
* atpF (RAF_ORF0022): ATP synthase B chain [K02109]
* atpX (RAF_ORF0023): ATP synthase B chain [K02109]
* atpE (RAF_ORF0024): ATP synthase C chain [K02110]
* ppa (RAF_ORF0814): Inorganic pyrophosphatase [K01507; EC 3.6.1.1]

Modules complete in this genome
* NADH:quinone oxidoreductase, prokaryotes (M00144)
* Succinate dehydrogenase, prokaryotes (M00149)
* Cytochrome bc1 complex respiratory unit (M00151)
* Cytochrome c oxidase, prokaryotes (M00155)
* F-type ATPase, prokaryotes and chloroplasts (M00157)
